Organism: Erigeron canadensis
Source: MapMan bin assignment (PLAZA 5.0)

Type-I-residues E3 ligase (1):
ECA236G0128

Type-II-residues E3 ligase (2):
ECA248G1941, ECA247G2566

MapMan bin: Protein homeostasis > ubiquitin-proteasome system > N-degron pathways > Arg/N-degron pathway > Arg/N-recognin activities
Identifier: 19.2.1.2.2
Parent bin: Protein homeostasis > ubiquitin-proteasome system > N-degron pathways > Arg/N-degron pathway
Child terms with annotated genes: Protein homeostasis > ubiquitin-proteasome system > N-degron pathways > Arg/N-degron pathway > Arg/N-recognin activities > type-I-residues E3 ubiquitin ligase (PRT6) (1); Protein homeostasis > ubiquitin-proteasome system > N-degron pathways > Arg/N-degron pathway > Arg/N-recognin activities > type-II-residues E3 ubiquitin ligase (PRT1) (2)
